A KEGG organism pathway
Organism: Plautia stali symbiont (Prokaryotes > Bacteria > Enterobacteria > unclassified Enterobacteriaceae)
The steps and any description are KEGG's general ones. This genome's genes are matched to them by orthology.
Only part of this genome's gene assignments is listed here.

[Reaction sequence 1 (genes listed for only part of it)]
Step 1: D-Erythrose 4-phosphate <=> 4-Phospho-D-erythronate. D-Erythrose 4-phosphate + NAD+ + H2O <=> 4-Phospho-D-erythronate + NADH + H+ (R01825, EC 1.2.1.72). Catalysed by D-erythrose 4-phosphate dehydrogenase: E05_39090.
Step 2: 4-Phospho-D-erythronate <=> 2-Oxo-3-hydroxy-4-phosphobutanoate. 4-Phospho-D-erythronate + NAD+ <=> 2-Oxo-3-hydroxy-4-phosphobutanoate + NADH + H+ (R04210, EC 1.1.1.290). Catalysed by erythronate-4-phosphate dehydrogenase: pdxB (E05_22910).
Step 3: 2-Oxo-3-hydroxy-4-phosphobutanoate <=> O-Phospho-4-hydroxy-L-threonine. O-Phospho-4-hydroxy-L-threonine + 2-Oxoglutarate <=> 2-Oxo-3-hydroxy-4-phosphobutanoate + L-Glutamate (R05085, EC 2.6.1.52). Catalysed by phosphoserine aminotransferase: E05_10540.
Step 4: O-Phospho-4-hydroxy-L-threonine => 2-Amino-3-oxo-4-phosphonooxybutyrate. O-Phospho-4-hydroxy-L-threonine + NAD+ <=> 2-Amino-3-oxo-4-phosphonooxybutyrate + NADH + H+ (R05681, EC 1.1.1.262). Catalysed by 4-hydroxythreonine-4-phosphate dehydrogenase: E05_44410.
Step 5: 2-Amino-3-oxo-4-phosphonooxybutyrate => 3-Amino-2-oxopropyl phosphate. 2-Amino-3-oxo-4-phosphonooxybutyrate <=> 3-Amino-2-oxopropyl phosphate + CO2 (R07406, EC 1.1.1.262). Catalysed by 4-hydroxythreonine-4-phosphate dehydrogenase: E05_44410.
Step 6: 3-Amino-2-oxopropyl phosphate => Pyridoxine phosphate. 3-Amino-2-oxopropyl phosphate + 1-Deoxy-D-xylulose 5-phosphate <=> Pyridoxine phosphate + Orthophosphate + 2 H2O (R05838, EC 2.6.99.2). Catalysed by pyridoxine 5-phosphate synthase: E05_27440.
Step 7: Pyridoxine phosphate => Pyridoxal phosphate. Reaction R00278.

[Further reactions]
- O-Phospho-4-hydroxy-L-threonine => 4-Hydroxy-L-threonine. O-Phospho-4-hydroxy-L-threonine + H2O <=> 4-Hydroxy-L-threonine + Orthophosphate (R05086, EC 4.2.3.1). Catalysed by threonine synthase: E05_39660.
- Pyridoxal => Pyridoxal phosphate. ATP + Pyridoxal <=> ADP + Pyridoxal phosphate (R00174, EC 2.7.1.35). Catalysed by pyridoxine kinase: E05_12920.
- Pyridoxine => Pyridoxine phosphate. ATP + Pyridoxine <=> ADP + Pyridoxine phosphate (R01909, EC 2.7.1.35). Catalysed by pyridoxine kinase: E05_12920.
- Pyridoxamine => Pyridoxamine phosphate. ATP + Pyridoxamine <=> ADP + Pyridoxamine phosphate (R02493, EC 2.7.1.35). Catalysed by pyridoxine kinase: E05_12920.

Name of this pathway: Vitamin B6 metabolism - Plautia stali symbiont
KEGG pathway psts00750
Class: Metabolism > Metabolism of cofactors and vitamins

[Modules complete in this genome]
- Pyridoxal phosphate biosynthesis, erythrose-4P => pyridoxal-P (M00124)
